Glycosphingolipid biosynthesis - globo and isoglobo series - Gymnodraco acuticeps
KEGG pathway gacu00603
Organism: Gymnodraco acuticeps (Eukaryotes > Animals > Fishes > other Teleostei)
Projected from a reference pathway through KEGG orthologs, so not all of it need apply to this organism.
Class: Metabolism > Glycan biosynthesis and metabolism

## Reactions
* Lactosylceramide => iGb3-Cer. UDP-D-galactose + Lactosylceramide <=> UDP + iGb3-Cer (R11320, EC 2.4.1.87). Catalysed by alpha-1,3-galactosyltransferase 2: 117549212.
* Globotriaosylceramide => Lactosylceramide. H2O + Globotriaosylceramide <=> D-Galactose + Lactosylceramide (R05961, EC 3.2.1.22). Catalysed by alpha-galactosidase: gla (117541076).
* Globoside => Globotriaosylceramide. H2O + Globoside <=> N-Acetyl-D-galactosamine + Globotriaosylceramide (R05963, EC 3.2.1.52). Catalysed by hexosaminidase: hexa (117538838), hexb (117561480).
* Galactosylgloboside => Monosialylgalactosylgloboside. CMP-N-acetylneuraminate + Galactosylgloboside <=> CMP + Monosialylgalactosylgloboside (R05967, EC 2.4.3.2). Catalysed by beta-galactoside alpha-2,3-sialyltransferase (sialyltransferase 4A): 117544055; beta-galactoside alpha-2,3-sialyltransferase (sialyltransferase 4B): st3gal2 (117559331).
* Forssman antigen => Globoside. H2O + Forssman antigen <=> N-Acetyl-D-galactosamine + Globoside (R05966, EC 3.2.1.49). Catalysed by alpha-N-acetylgalactosaminidase: 117555312.
